Pathway: Oxidative phosphorylation - Staphylococcus simulans
KEGG pathway ssif00190
Organism: Staphylococcus simulans (Prokaryotes > Bacteria > Bacilli > Staphylococcus)
Derived from the reference map by orthology, which does not show that the pathway is active here.
Class: Metabolism > Energy metabolism

[Reactions]
Succinate + Quinone => Fumarate + Hydroquinone. Quinone + Succinate <=> Hydroquinone + Fumarate (R02164, EC 1.3.5.1). Catalysed by succinate dehydrogenase flavoprotein subunit: AL483_06125; succinate dehydrogenase iron-sulfur subunit: AL483_06120; succinate dehydrogenase cytochrome b subunit: AL483_06130.

[Other genes on the map]
AL483_07245: NAD(P)/FAD-dependent oxidoreductase [K03885; EC 1.6.5.9]
AL483_06245: protoheme IX farnesyltransferase [K02257; EC 2.5.1.141]
AL483_06250: heme [K02259; EC 1.17.99.9]
qoxD (AL483_06545): cytochrome aa3 quinol oxidase subunit IV [K02829; EC 7.1.1.5]
qoxC (AL483_06540): cytochrome aa3 quinol oxidase subunit III [K02828; EC 7.1.1.5]
qoxB (AL483_06535): cytochrome aa3 quinol oxidase subunit I [K02827; EC 7.1.1.5]
qoxA (AL483_06530): cytochrome aa3 quinol oxidase subunit II [K02826; EC 7.1.1.5]
AL483_06400: cytochrome ubiquinol oxidase subunit I [K00425; EC 7.1.1.7]
AL483_06395: cytochrome
ubiquinol: oxidase subunit II [K00426; EC 7.1.1.7]
AL483_01835: F0F1 ATP synthase subunit alpha [K02111; EC 7.1.2.2, 7.2.2.1]
atpD (AL483_01845): F0F1 ATP synthase subunit beta [K02112; EC 7.1.2.2, 7.2.2.1]
AL483_01840: F0F1 ATP synthase subunit gamma [K02115]
AL483_01830: F0F1 ATP synthase subunit delta [K02113]
AL483_01850: F0F1 ATP synthase subunit epsilon [K02114]
AL483_01815: F0F1 ATP synthase subunit
atpF (AL483_01825): ATP synthase F0 subunit [K02109]
AL483_01820: F0F1 ATP synthase subunit

[Modules complete in this genome]
Cytochrome aa3-600 menaquinol oxidase (M00416)
F-type ATPase, prokaryotes and chloroplasts (M00157)
